Fatty acid biosynthesis in Spongiivirga citrea

Class: Lipid metabolism. Proteins placed by automatic annotation (unreviewed entries).

Member: beta-ketoacyl-[acyl-carrier-protein] synthase III (EC 2.3.1.180). Genes: fabH (GWK10_08815, A0A6M0CHH2), fabH (GWK10_11860, A0A6M0CJ99)
  malonyl-[ACP] + acetyl-CoA + H(+) = 3-oxobutanoyl-[ACP] + CO2 + CoA [RHEA:12080]
Member: 3-oxoacyl-[acyl-carrier-protein] reductase (EC 1.1.1.100). Genes: fabG (GWK10_00145, A0A6M0CJH4)
  a (3R)-hydroxyacyl-[ACP] + NADP(+) = a 3-oxoacyl-[ACP] + NADPH + H(+) [RHEA:17397]
Member: beta-ketoacyl-[acyl-carrier-protein] synthase I (EC 2.3.1.41); beta-ketoacyl-[acyl-carrier-protein] synthase II (EC 2.3.1.179). Genes: fabF (GWK10_08290, A0A6M0CNZ8)
  a fatty acyl-[ACP] + malonyl-[ACP] + H(+) = a 3-oxoacyl-[ACP] + holo-[ACP] + CO2 [RHEA:22836]
  (9Z)-hexadecenoyl-[ACP] + malonyl-[ACP] + H(+) = 3-oxo-(11Z)-octadecenoyl-[ACP] + holo-[ACP] + CO2 [RHEA:55040]
Other members. Genes: acpP (GWK10_08295, A0A6M0CH06), accB (GWK10_08810, A0A6M0CU62)
